MapMan bin: Photosynthesis > photorespiration > glycine decarboxylase complex > aminomethyltransferase component T-protein
Species: Acer truncatum
Database: MapMan bin assignment (PLAZA 5.0)
Identifier: 1.3.4.2
Parent bin: Photosynthesis > photorespiration > glycine decarboxylase complex

Genes assigned to this bin (2):
- Atru.chr10.2254
- Atru.chr8.533
